Lipoprotein biosynthesis (diacylglyceryl transfer) in Rhodovulum bhavnagarense

Class: Protein modification. Proteins placed by automatic annotation (unreviewed entries).

Member: phosphatidylglycerol--prolipoprotein diacylglyceryl transferase (EC 2.5.1.145). Genes: lgt (EV663_101376, A0A4R2RKN4)
  L-cysteinyl-[prolipoprotein] + a 1,2-diacyl-sn-glycero-3-phospho-(1'-sn-glycerol) = an S-1,2-diacyl-sn-glyceryl-L-cysteinyl-[prolipoprotein] + sn-glycerol 1-phosphate + H(+) [RHEA:56712]
